A KEGG organism pathway
Organism: Candida orthopsilosis (Eukaryotes > Fungi > Ascomycetes > Pichiomycetes)
The steps and any description are KEGG's general ones. This genome's genes are matched to them by orthology.

[Reactions]
- Phosphatidylcholine <=> Arachidonate. Phosphatidylcholine + H2O <=> 1-Acyl-sn-glycero-3-phosphocholine + Arachidonate (R01317, EC 3.1.1.4). Catalysed by TAG lipase / steryl ester hydrolase / phospholipase A2 / LPA acyltransferase: CORT_0D06530.
- Leukotriene A4 => Leukotriene B4. Leukotriene A4 + H2O <=> Leukotriene B4 (R03057, EC 3.3.2.6). Catalysed by leukotriene-A4 hydrolase: CORT_0A04210.

The pathway described above: Arachidonic acid metabolism - Candida orthopsilosis
KEGG pathway cot00590
Class: Metabolism > Lipid metabolism
